Gene set: VITAMIN_DIGESTION_AND_ABSORPTION
Species: Gossypium arboreum
Database: PlantGSEA
Description: ko04977 Vitamin digestion and absorption

Genes (1):
- Cotton_A_02497
